Osmoregulated periplasmic glucan (OPG) biosynthesis in Rhodobacter aestuarii

Class: Glycan metabolism. Proteins placed by automatic annotation (unreviewed entries).

Other members. Genes: SAMN05421580_11444 (A0A1N7Q962)
